# Ascorbate and aldarate metabolism - Sinorhizobium prairiense
KEGG pathway spre00053
Organism: Sinorhizobium prairiense (Prokaryotes > Bacteria > Alphaproteobacteria > Sinorhizobium)
Derived from the reference map by orthology, which does not show that the pathway is active here.
Only part of this genome's gene assignments is listed here.
Class: Metabolism > Carbohydrate metabolism

Reactions
- UDP-glucose => UDP-glucuronate. UDP-glucose + H2O + 2 NAD+ <=> UDP-glucuronate + 2 NADH + 2 H+ (R00286, EC 1.1.1.22). Catalysed by UDPglucose 6-dehydrogenase: rkpK (N0Q91_12515).
- 5-Dehydro-4-deoxy-D-glucarate <=> 2,5-Dioxopentanoate. 5-Dehydro-4-deoxy-D-glucarate <=> 2,5-Dioxopentanoate + H2O + CO2 (R02279, EC 4.2.1.41). Catalysed by 5-dehydro-4-deoxyglucarate dehydratase: kdgD (N0Q91_22385).

Modules complete in this genome
- UDP-GlcA/GalA biosynthesis, UDP-Glc => UDP-GlcA => UDP-GalA (M00999)
